Oxidative phosphorylation in Strongylus vulgaris

Class: Energy metabolism. Proteins placed by automatic annotation (unreviewed entries).

Member: cytochrome-c oxidase (EC 7.1.1.9). Genes: COI (Q9G4V6)
  4 Fe(II)-[cytochrome c] + O2 + 8 H(+)(in) = 4 Fe(III)-[cytochrome c] + 2 H2O + 4 H(+)(out) [RHEA:11436]
Other members. Genes: SVUK_LOCUS10377 (A0A3P7J6B5), SVUK_LOCUS14306 (A0A3P7LJE0)
